Hexose metabolism in Ornithobacterium rhinotracheale DSM 15997

Class: Carbohydrate metabolism. Proteins placed by automatic annotation (unreviewed entries).

Member: aldose 1-epimerase (EC 5.1.3.3). Genes: Ornrh_1294 (I4A0J2), Ornrh_2076 (I4A2M4)
  alpha-D-glucose = beta-D-glucose [RHEA:10264]
